One subsystem of EMBL GEMs Paenisporosarcina quisquiliarum SK 55, a genome-scale metabolic model of Paenisporosarcina quisquiliarum SK 55: 21 reactions and 23 genes.
The model file names no subsystems; reactions are grouped by the subsystem or pathway that their identifiers have in BiGG, VMH, KEGG or MetaCyc, so a group may be only a fragment of its pathway.

reaction | equation | compartment | EC | gene rule | PMID
3-deoxy-D-arabino-heptulosonate 7-phosphate synthetase | D-Erythrose 4-phosphate + H2O + Phosphoenolpyruvate -> 2-Dehydro-3-deoxy-D-arabino-heptonate 7-phosphate + Phosphate | cytosol | 2.5.1.54 | WP_090564321.1 | -
3-dehydroquinate synthase | 2-Dehydro-3-deoxy-D-arabino-heptonate 7-phosphate -> 3-Dehydroquinate + Phosphate | cytosol | 4.2.3.4 | WP_090561768.1 or WP_090563713.1 | -
3-dehydroquinate dehydratase, irreversible | 3-Dehydroquinate -> 3-Dehydroshikimate + H2O | cytosol | 4.2.1.10 | WP_090566082.1 | -
Shikimate dehydrogenase | 3-Dehydroshikimate + H+ + NADPH <-> NADP+ + Shikimate | cytosol | 1.1.1.282 | WP_090563884.1 | -
Shikimate kinase | ATP + Shikimate -> ADP + H+ + Shikimate 5-phosphate | cytosol | 2.7.1.71 | WP_090563713.1 | -
3-phosphoshikimate 1-carboxyvinyltransferase | Phosphoenolpyruvate + Shikimate 5-phosphate <-> 5-O-(1-Carboxyvinyl)-3-phosphoshikimate + Phosphate | cytosol | 2.5.1.19 | WP_090563511.1 | -
Chorismate synthase | 5-O-(1-Carboxyvinyl)-3-phosphoshikimate -> Chorismate + Phosphate | cytosol | 4.2.3.5 | WP_090561770.1 | -
Anthranilate synthase | Chorismate + L-Glutamine -> Anthranilate + L-Glutamate + H+ + Pyruvate | cytosol | 4.1.3.27 | WP_090561358.1 or WP_090563479.1 or WP_090565304.1 or (WP_090564384.1 and WP_090564386.1) | -
Anthranilate phosphoribosyltransferase | Anthranilate + 5-Phospho-alpha-D-ribose 1-diphosphate -> Diphosphate + N-(5-Phospho-D-ribosyl)anthranilate | cytosol | 2.4.2.18 | WP_090563479.1 | -
Phosphoribosylanthranilate isomerase (irreversible) | N-(5-Phospho-D-ribosyl)anthranilate -> 1-(2-Carboxyphenylamino)-1-deoxy-D-ribulose 5-phosphate | cytosol | 5.3.1.24 | WP_090561356.1 | -
Indole-3-glycerol-phosphate synthase | 1-(2-Carboxyphenylamino)-1-deoxy-D-ribulose 5-phosphate + H+ -> C'-(3-Indolyl)-glycerol 3-phosphate + CO2 + H2O | cytosol | 4.1.1.48 | WP_090561358.1 | -
Tryptophan synthase (indoleglycerol phosphate) | C'-(3-Indolyl)-glycerol 3-phosphate + L-Serine -> Glyceraldehyde 3-phosphate + H2O + L-Tryptophan | cytosol | 4.2.1.20 | WP_090561352.1 and WP_090561354.1 | -
Tryptophan synthase (indoleglycerol phosphate) | C'-(3-Indolyl)-glycerol 3-phosphate -> Glyceraldehyde 3-phosphate + Indole | cytosol | 4.2.1.20 | WP_090561352.1 | -
Tryptophan synthase (indole) | Indole + L-Serine -> H2O + L-Tryptophan | cytosol | 4.2.1.20 | WP_090561354.1 | -
Phenylalanine transaminase | 2-Oxoglutarate + L-Phenylalanine <-> L-Glutamate + Phenylpyruvate | cytosol | 2.6.1.9 | WP_090561764.1 or WP_090565931.1 or WP_090570509.1 or WP_090571039.1 | -
Tyrosine transaminase | 2-Oxoglutarate + L-Tyrosine <-> 3-(4-Hydroxyphenyl)pyruvate + L-Glutamate | cytosol | 2.6.1.1, 2.6.1.5, 2.6.1.57 | WP_090561764.1 or WP_090565931.1 or WP_090571039.1 | -
Indolepyruvate ferredoxin oxidoreductase (phenylpyvurate) | CoA + Phenylpyruvate + Ferredoxin (oxidized form 4:2) <-> CO2 + H+ + Phenylacetyl-CoA + Ferredoxin (reduced form 4:2) | cytosol | - | - | -
Chorismate mutase | Chorismate -> Prephenate | cytosol | 5.4.99.5 | WP_090561766.1 or WP_090563997.1 or WP_090564321.1 | -
Prephenate dehydrogenase | NAD+ + Prephenate -> 3-(4-Hydroxyphenyl)pyruvate + CO2 + NADH | cytosol | 1.3.1.12 | WP_090561762.1 | -
Prephenate dehydratase | H+ + Prephenate -> CO2 + H2O + Phenylpyruvate | cytosol | 4.2.1.91 | WP_090563995.1 | -
Indole 3 pyruvate decarboxylase | H+ + Indolepyruvate <-> CO2 + Indole 3 acetaldehyde | cytosol | 4.1.1.74 | - | -

Subsystem: Tyrosine, Tryptophan, and Phenylalanine Metabolism